Riboflavin/FAD biosynthesis in Saccharospirillum mangrovi HK-33

Genome GCF_003367315.1 (Gammaproteobacteria); 7 of 12 orthologous groups present.

- ribA, GTP cyclohydrolase II (COG0807; EC 3.5.4.25): DW349_RS13790 (WP_108126309.1, 208 aa), DW349_RS15725 (WP_108124132.1, 375 aa), DW349_RS17250 (WP_108126593.1, 209 aa)
  GTP + 4 H2O = 2,5-diamino-6-hydroxy-4-(5-phosphoribosylamino)-pyrimidine + formate + 2 phosphate + 3 H(+)
- RibD1, Diaminohydroxyphosphoribosylaminopyrimidine deaminase (COG0117; EC 3.5.4.26): DW349_RS15720 (WP_232819265.1, 373 aa)
  2,5-diamino-6-hydroxy-4-(5-phosphoribosylamino)-pyrimidine + H2O + H(+) = 5-amino-6-(5-phospho-D-ribosylamino)uracil + NH4(+)
- RibD2, 5-amino-6-(5-phosphoribosylamino)uracil reductase (COG1985; EC 1.1.1.193): DW349_RS13795 (WP_108126310.1, 237 aa), DW349_RS15720 (WP_232819265.1, 373 aa)
  5-amino-6-(5-phospho-D-ribitylamino)uracil + NADP(+) = 5-amino-6-(5-phospho-D-ribosylamino)uracil + NADPH + H(+)
- RibB, 3,4-dihydroxy-2-butanone 4-phosphate synthase (COG0108; EC 4.1.99.12): DW349_RS15725 (WP_108124132.1, 375 aa)
  D-ribulose 5-phosphate = (2S)-2-hydroxy-3-oxobutyl phosphate + formate + H(+)
- RibE, 6,7-dimethyl-8-ribityllumazine synthase (COG0054; EC 2.5.1.78): DW349_RS15730 (WP_108124133.1, 164 aa)
  (2S)-2-hydroxy-3-oxobutyl phosphate + 5-amino-6-(D-ribitylamino)uracil = 6,7-dimethyl-8-(1-D-ribityl)lumazine + phosphate + 2 H2O + H(+)
- RibC, Riboflavin synthase (COG0307; EC 2.5.1.9): DW349_RS05170 (WP_108125930.1, 204 aa)
  2 6,7-dimethyl-8-(1-D-ribityl)lumazine + H(+) = 5-amino-6-(D-ribitylamino)uracil + riboflavin
- RibF1, FAD synthase (COG0196; EC 2.7.7.2): DW349_RS14430 (WP_108123896.1, 306 aa)
  FMN + ATP + H(+) = FAD + diphosphate
Not found in this genome: gch3 (COG2429), ArfB (COG1402), RibCA (COG1731), RifK (COG1339), RibL (COG0615)
